# Nucleotide metabolism > purines > ribonucleotide (RN) anabolism > glycinamide RN transformylase (PUR3)

Organism: Chenopodium quinoa
Source: MapMan bin assignment (MapMan store resource 546)

Genes assigned to this bin (2):
- aur62034770-ra
- aur62009518-ra

Identifier: 6.1.1.3
Parent bin: Nucleotide metabolism > purines > ribonucleotide (RN) anabolism
